Urea cycle in Halobellus clavatus

Class: Nitrogen metabolism. Proteins placed by automatic annotation (unreviewed entries).

Sub-pathway: L-ornithine and urea from L-arginine
Step 1 of 1: arginase (EC 3.5.3.1). Genes: SAMN04487946_103200 (A0A1H3F6W2)
  L-arginine + H2O = urea + L-ornithine [RHEA:20569]
